Organism: Oropetium thomaeum
Source: MapMan bin assignment (PLAZA 5.0)

Genes assigned to this bin (2):
- Ot_Chr2_g16267
- Ot_Chr9_g14751

MapMan bin: RNA processing > mRNA silencing > miRNA pathway > DCL1-HYL1 miRNA biogenesis complex > component SERRATE
Identifier: 16.9.2.1.3
Parent bin: RNA processing > mRNA silencing > miRNA pathway > DCL1-HYL1 miRNA biogenesis complex
